Phosphatidylinositol phosphate biosynthesis in Nesterenkonia sphaerica

Class: Phospholipid metabolism. Proteins placed by automatic annotation (unreviewed entries).

Member. Genes: FEF27_02870 (A0A5R9ANX6)
  1,2-di-(9Z-octadecenoyl)-sn-glycero-3-cytidine-5'-diphosphate + 1D-myo-inositol 3-phosphate = 1,2-di-(9Z-octadecenoyl)-sn-glycero-3-phospho-(1D-myo-inositol-3-phosphate) + CMP + H(+) [RHEA:61216]
  a CDP-1,2-diacyl-sn-glycerol + 1D-myo-inositol 3-phosphate = a 1,2-diacyl-sn-glycero-3-phospho-(1D-myo-inositol-3-phosphate) + CMP + H(+) [RHEA:60504]
